EMBL GEMs Conchiformibius kuhniae DSM 17694: 4 hydroxyphenylacetate catabolism
Organism: Conchiformibius kuhniae DSM 17694
4 reactions and 3 genes.
The model file names no subsystems; reactions are grouped by the subsystem or pathway that their identifiers have in BiGG, VMH, KEGG or MetaCyc, so a group may be only a fragment of its pathway.

reaction | equation | compartment | EC | gene rule | PMID
HPA3MO: 4 hydroxyphenylacetate 3 monooxygenase nadh | H+ + Nicotinamide adenine dinucleotide - reduced + O2 + 4-Hydroxyphenylacetate => H2O + Nicotinamide adenine dinucleotide + 3-4-Dihydroxyphenylacetate | cytosol | 1.14.14.9 | WP_027009988.1 | -
DHPDO: 3 4 dihydroxyphenylacetate 2 3 dioxygenase | O2 + 3-4-Dihydroxyphenylacetate => H+ + 2-Hydroxy-5-carboxymethylmuconate-Semialdehyde | cytosol | 1.13.11.15 | - | -
CMCMSAD: 4 carboxy 2 hydroxymuconate 6 semialdehyde dehydrogenase | H2O + Nicotinamide adenine dinucleotide + 2-Hydroxy-5-carboxymethylmuconate-Semialdehyde => 2 H+ + Nicotinamide adenine dinucleotide - reduced + 5-Carboxymethyl-2-hydroxymuconate | cytosol | 1.2.1.60 | - | -
OPTCCL: 5 carboxy 2 oxohept 3 enedioate decarboxylation | H+ + 5-Carboxy-2-oxohept-3-enedioate => CO2 + 2-Hydroxyhepta-2-4-dienedioate | cytosol | - | WP_027009271.1 or WP_027009722.1 | -

Genes: WP_027009988.1, WP_027009271.1, WP_027009722.1